Path2Models BMID000000141488: Pentose and glucuronate interconversions
Organism: Brucella ovis (strain ATCC 25840 / 63/290 / NCTC 10512)
10 reactions and 19 genes.
The model assigns no subsystems; reactions are grouped by the KEGG pathway of their KEGG reaction, so a group may be only a fragment of its pathway. Arrows are two-way because the pipeline did not curate directions.

- D-xylulose 5-phosphate(2-) ⇌ D-ribulose 5-phosphate(2-) in the intracellular. D-Ribulose-5-phosphate 3-epimerase (EC 5.1.3.1), encoded by rpe or MetaCyc_GH2V_840_MONOMER.
- H(+) + D-xylulose 5-phosphate(2-) + ADP ⇌ ATP + D-Xylulose in the intracellular. ATP:D-xylulose 5-phosphotransferase (EC 2.7.1.17), encoded by xylB.
- D-xylose ⇌ D-Xylulose in the intracellular. D-xylose aldose-ketose-isomerase (EC 5.3.1.5), encoded by xylA.
- H(+) + diphosphate(3-) + UDP-D-glucose(2-) ⇌ H(+) + UTP (3-) + alpha-D-glucose 1-phosphate(2-) in the intracellular. UTP:alpha-D-glucose-1-phosphate uridylyltransferase (EC 2.7.7.9), encoded by galU or MetaCyc_GH2V_2161_MONOMER.
- H2O + NADP(+) + 2,5-dioxopentanoate ⇌ 2 H(+) + 2-oxoglutarate + NADPH in the intracellular. 2,5-dioxopentanoate:NADP+ 5-oxidoreductase (EC 1.2.1.-, 1.2.1.26, 1.2.1.3), encoded by adh or BOV_RS00985 or BOV_RS13540 or amaB or BOV_RS15205 or MetaCyc_GH2V_1586_MONOMER.
- H(+) + NADH(2-) + D-Ribulose ⇌ D-ribitol + NAD(+) in the intracellular. Ribitol:NAD+ 2-oxidoreductase (EC 1.1.1.56), encoded by BOV_RS11595.
- H2O + UDP-D-glucose(2-) + 2 NAD(+) ⇌ 3 H(+) + 2 NADH(2-) + UDP-alpha-D-glucuronate(3-) in the intracellular. UDP-glucose:NAD+ 6-oxidoreductase (EC 1.1.1.22), encoded by BOV_RS12755 or MetaCyc_GH2V_2570_MONOMER.
- H(+) + NADH(2-) + D-fructuronate ⇌ D-mannonate + NAD(+) in the intracellular. D-Mannonate:NAD+ 5-oxidoreductase (EC 1.1.1.57), encoded by BOV_RS14195.
- H2O + 2-dehydro-3-deoxy-D-gluconate ⇌ D-mannonate in the intracellular. D-mannonate hydro-lyase (EC 4.2.1.8), encoded by uxuA or MetaCyc_GH2V_2858_MONOMER.
- H(+) + NADH(2-) + 3-deoxy-D-glycero-hexo-2,5-diulosonate ⇌ 2-dehydro-3-deoxy-D-gluconate + NAD(+) in the intracellular. 2-Dehydro-3-deoxy-D-gluconate:NAD+ 5-oxidoreductase (EC 1.1.1.125, 1.1.1.127), encoded by BOV_RS14995.

Genes: rpe, MetaCyc_GH2V_840_MONOMER, BOV_RS11595, xylB, xylA, galU, MetaCyc_GH2V_2161_MONOMER, BOV_RS12755, MetaCyc_GH2V_2570_MONOMER, BOV_RS14195, uxuA, MetaCyc_GH2V_2858_MONOMER, BOV_RS14995, adh, BOV_RS00985, BOV_RS13540, amaB, BOV_RS15205, MetaCyc_GH2V_1586_MONOMER